A KEGG organism pathway
Organism: Bartonella machadoae (Prokaryotes > Bacteria > Alphaproteobacteria > Bartonella)
Derived from the reference map by orthology, which does not show that the pathway is active here.

Reaction sequence 1 (genes listed for only part of it):
Step 1: Malonyl-[acyl-carrier protein] => Malonyl-[acp] methyl ester. Reaction R09543. No gene is listed for this step.
Step 2: Malonyl-[acp] methyl ester => 3-Ketoglutaryl-[acp] methyl ester. Malonyl-[acp] methyl ester + Malonyl-[acyl-carrier protein] <=> 3-Ketoglutaryl-[acp] methyl ester + CO2 + Acyl-carrier protein (R10115, EC 2.3.1.179, 2.3.1.41). Catalysed by 3-oxoacyl-[acyl-carrier-protein] synthase I: fabB (LNM86_00055); 3-oxoacyl-[acyl-carrier-protein] synthase II: LNM86_05705, LNM86_05710, fabF (LNM86_07375).
Step 3: 3-Ketoglutaryl-[acp] methyl ester => 3-Hydroxyglutaryl-[acp] methyl ester. 3-Ketoglutaryl-[acp] methyl ester + NADPH + H+ <=> 3-Hydroxyglutaryl-[acp] methyl ester + NADP+ (R10116, EC 1.1.1.100). Catalysed by 3-oxoacyl-[acyl-carrier protein] reductase: fabG (LNM86_07385).
Step 4: 3-Hydroxyglutaryl-[acp] methyl ester => Enoylglutaryl-[acp] methyl ester. 3-Hydroxyglutaryl-[acp] methyl ester <=> Enoylglutaryl-[acp] methyl ester + H2O (R10117, EC 4.2.1.59). Catalysed by 3-hydroxyacyl-[acyl-carrier-protein] dehydratase: fabZ (LNM86_02400).
Step 5: Enoylglutaryl-[acp] methyl ester => Glutaryl-[acp] methyl ester. Enoylglutaryl-[acp] methyl ester + NADPH + H+ <=> Glutaryl-[acp] methyl ester + NADP+ (R10118, EC 1.3.1.10). Catalysed by enoyl-[acyl-carrier protein] reductase I: fabI (LNM86_00050), fabI (LNM86_04190).
Step 6: Glutaryl-[acp] methyl ester => 3-Ketopimeloyl-[acp] methyl ester. Glutaryl-[acp] methyl ester + Malonyl-[acyl-carrier protein] <=> 3-Ketopimeloyl-[acp] methyl ester + CO2 + Acyl-carrier protein (R10119, EC 2.3.1.179, 2.3.1.41). Catalysed by 3-oxoacyl-[acyl-carrier-protein] synthase I: fabB; 3-oxoacyl-[acyl-carrier-protein] synthase II: LNM86_05705, LNM86_05710, fabF.
Step 7: 3-Ketopimeloyl-[acp] methyl ester => 3-Hydroxypimeloyl-[acp] methyl ester. 3-Ketopimeloyl-[acp] methyl ester + NADPH + H+ <=> 3-Hydroxypimeloyl-[acp] methyl ester + NADP+ (R10120, EC 1.1.1.100). Catalysed by 3-oxoacyl-[acyl-carrier protein] reductase: fabG.
Step 8: 3-Hydroxypimeloyl-[acp] methyl ester => Enoylpimeloyl-[acp] methyl ester. 3-Hydroxypimeloyl-[acp] methyl ester <=> Enoylpimeloyl-[acp] methyl ester + H2O (R10121, EC 4.2.1.59). Catalysed by 3-hydroxyacyl-[acyl-carrier-protein] dehydratase: fabZ.
Step 9: Enoylpimeloyl-[acp] methyl ester => Pimeloyl-[acyl-carrier protein] methyl ester. Enoylpimeloyl-[acp] methyl ester + NADPH + H+ <=> Pimeloyl-[acyl-carrier protein] methyl ester + NADP+ (R10122, EC 1.3.1.10). Catalysed by enoyl-[acyl-carrier protein] reductase I: fabI.
Step 10: Pimeloyl-[acyl-carrier protein] methyl ester => Pimeloyl-[acyl-carrier protein]. Reaction R09725. No gene is listed for this step.

Further reactions:
* Biotin => Biotinyl-5'-AMP. ATP + Biotin <=> Diphosphate + Biotinyl-5'-AMP (R01074, EC 6.3.4.15). Catalysed by BirA family transcriptional regulator, biotin operon repressor / biotin---[acetyl-CoA-carboxylase] ligase: LNM86_07120.
* Biotinyl-5'-AMP => Holo-[carboxylase]. Biotinyl-5'-AMP + Apo-[carboxylase] <=> AMP + Holo-[carboxylase] (R05145, EC 6.3.4.15). Catalysed by BirA family transcriptional regulator, biotin operon repressor / biotin---[acetyl-CoA-carboxylase] ligase: LNM86_07120.

The pathway described above: Biotin metabolism - Bartonella machadoae
KEGG pathway bmac00780
Class: Metabolism > Metabolism of cofactors and vitamins

Biotin (vitamin H or vitamin B7) is the essential cofactor of biotin-dependent carboxylases, such as pyruvate carboxylase and acetyl-CoA carboxylase. Mammals cannot synthesize biotin, while in bacteria, fungi, and plants it is synthesized from pimelate thioester through different pathways. In E. coli and many organisms, pimelate thioester is derived from malonyl-ACP. The pathway starts with the methylation to malonyl-ACP methyl ester, followed by the fatty acid chain elongation cycle to form pimeloyl-ACP methyl ester, which is then demethylated to form pimeloyl-ACP. Pimeloyl-ACP is converted to biotin through the final four steps in the biotin bicyclic ring assembly, which are conserved among biotin-producing organisms. In B. subtilis, biotin is derived from pimeloyl-ACP formed by oxidative cleavage of long-chain acyl-ACPs. Some bacteria synthesize biotin from pimeloyl-CoA derived from pimelate. Biotin is covalently attached to biotin-dependent carboxylase by biotin protein ligase, also known as holocarboxylase synthase in mammals, to form an active holocarboxylase. After degradation of the biotinylated carboxylase into biocytin, it is further degraded by biotinidase to release free biotin, which is recycled in holocarboxylase synthesis. Biotin is catabolized by beta-oxidation of the valeric acid side chain or oxidation of sulfur in the heterocyclic ring.
